Organism: Oryza sativa ssp. indica
Source: MapMan bin assignment (PLAZA 5.0)

Genes assigned to this bin (6):
OsR498G0204741400.01, OsR498G0611988700.01, OsR498G0204017200.01, OsR498G1220982600.01, OsR498G0407453200.01, OsR498G0408543600.01

MapMan bin: RNA biosynthesis > transcriptional regulation > transcription factor (E2F)
Identifier: 15.5.10
Parent bin: RNA biosynthesis > transcriptional regulation
